Arginine biosynthesis - Acidithiobacillus ferrooxidans ATCC 53993
KEGG pathway afe00220
Organism: Acidithiobacillus ferrooxidans ATCC 53993 (Prokaryotes > Bacteria > other Pseudomonadota > Acidithiobacillus)
Genes are placed on KEGG's reference pathway by orthology. The organism may not use every step.
Class: Metabolism > Amino acid metabolism

Ornithine biosynthesis, glutamate => ornithine (module M00028, complete in this genome):
1. L-Glutamate => N-Acetyl-L-glutamate. Acetyl-CoA + L-Glutamate <=> CoA + N-Acetyl-L-glutamate (R00259, EC 2.3.1.1). Catalysed by glutamate N-acetyltransferase / amino-acid N-acetyltransferase: Lferr_0402; amino-acid N-acetyltransferase: Lferr_0813.
2. N-Acetyl-L-glutamate => N-Acetyl-L-glutamate 5-phosphate. ATP + N-Acetyl-L-glutamate <=> ADP + N-Acetyl-L-glutamate 5-phosphate (R02649, EC 2.7.2.8). Catalysed by acetylglutamate kinase: Lferr_0433.
3. N-Acetyl-L-glutamate 5-phosphate => N-Acetyl-L-glutamate 5-semialdehyde. N-Acetyl-L-glutamate 5-semialdehyde + Orthophosphate + NADP+ <=> N-Acetyl-L-glutamate 5-phosphate + NADPH + H+ (R03443, EC 1.2.1.38). Catalysed by N-acetyl-gamma-glutamyl-phosphate reductase: Lferr_2679.
4. N-Acetyl-L-glutamate 5-semialdehyde => N-Acetylornithine. N-Acetylornithine + 2-Oxoglutarate <=> N-Acetyl-L-glutamate 5-semialdehyde + L-Glutamate (R02283, EC 2.6.1.11). Catalysed by acetylornithine/N-succinyldiaminopimelate aminotransferase: Lferr_0570.
5. N-Acetylornithine <=> L-Ornithine. N-Acetylornithine + L-Glutamate <=> L-Ornithine + N-Acetyl-L-glutamate (R02282, EC 2.3.1.35). Catalysed by glutamate N-acetyltransferase / amino-acid N-acetyltransferase: Lferr_0402.

Arginine biosynthesis, ornithine => arginine (module M00844, complete in this genome):
1. Carbamoyl phosphate + L-Ornithine => L-Citrulline. Carbamoyl phosphate + L-Ornithine <=> Orthophosphate + L-Citrulline (R01398, EC 2.1.3.3). Catalysed by ornithine carbamoyltransferase: Lferr_0569.
2. L-Citrulline + L-Aspartate => N-(L-Arginino)succinate. ATP + L-Citrulline + L-Aspartate <=> AMP + Diphosphate + N-(L-Arginino)succinate (R01954, EC 6.3.4.5). Catalysed by argininosuccinate synthase: Lferr_0568.
3. N-(L-Arginino)succinate => L-Arginine + Fumarate. N-(L-Arginino)succinate <=> Fumarate + L-Arginine (R01086, EC 4.3.2.1). Catalysed by argininosuccinate lyase: Lferr_2875.

Ornithine-ammonia cycle (module M00978, partly present):
1. Ammonia => L-Glutamine. ATP + L-Glutamate + Ammonia <=> ADP + Orthophosphate + L-Glutamine (R00253, EC 6.3.1.2). Catalysed by glutamine synthetase: Lferr_0626.
2. L-Glutamine => Carbamoyl phosphate. 2 ATP + L-Glutamine + HCO3- + H2O <=> 2 ADP + Orthophosphate + L-Glutamate + Carbamoyl phosphate (R00575, EC 6.3.5.5). Catalysed by carbamoyl-phosphate synthase large subunit: Lferr_0789; carbamoyl-phosphate synthase small subunit: Lferr_0790.
3. Carbamoyl phosphate => L-Citrulline. Reaction R01398 (Lferr_0569), as in step 1 of module M00844.
4. L-Citrulline => N-(L-Arginino)succinate. Reaction R01954 (Lferr_0568), as in step 2 of module M00844.
5. N-(L-Arginino)succinate => L-Arginine. Reaction R01086 (Lferr_2875), as in step 3 of module M00844.
6. L-Arginine => CO2 + Ammonia. Reaction R13308. No gene is listed for this step.

Further reactions:
- L-Glutamine => Ammonia. L-Glutamine + H2O <=> L-Glutamate + Ammonia (R00256, EC 6.3.5.5). Catalysed by carbamoyl-phosphate synthase large subunit: Lferr_0789; carbamoyl-phosphate synthase small subunit: Lferr_0790.
- 2-Oxoglutarate => L-Glutamate. L-Aspartate + 2-Oxoglutarate <=> Oxaloacetate + L-Glutamate (R00355, EC 2.6.1.1). Catalysed by aspartate aminotransferase: Lferr_1687.

Modules complete in this genome:
- Ornithine biosynthesis, glutamate => ornithine (M00028)
- Arginine biosynthesis, ornithine => arginine (M00844)
